# beta-Alanine metabolism - Hymenobacter taeanensis
KEGG pathway hts00410
Organism: Hymenobacter taeanensis (Prokaryotes > Bacteria > Bacteroidota > Hymenobacter)
Derived from the reference map by orthology, which does not show that the pathway is active here.
Class: Metabolism > Metabolism of other amino acids

## Reactions
Propanoyl-CoA <=> Propenoyl-CoA. Electron-transferring flavoprotein + Propanoyl-CoA <=> Reduced electron-transferring flavoprotein + Propenoyl-CoA (R04432, EC 1.3.8.1). Catalysed by butyryl-CoA dehydrogenase: HMJ29_04405.
beta-Alanine => Pantothenate. ATP + (R)-Pantoate + beta-Alanine <=> AMP + Diphosphate + Pantothenate (R02473, EC 6.3.2.1). Catalysed by pantoate--beta-alanine ligase: HMJ29_07770.
L-Aspartate => beta-Alanine. L-Aspartate <=> beta-Alanine + CO2 (R00489, EC 4.1.1.11). Catalysed by aspartate 1-decarboxylase: HMJ29_07775.
3-Aminopropanal => beta-Alanine. 3-Aminopropanal + NAD+ + H2O <=> beta-Alanine + NADH + H+ (R00904, EC 1.2.1.3). Catalysed by aldehyde dehydrogenase (NAD+): HMJ29_05385.
4-Aminobutyraldehyde => 4-Aminobutanoate. 4-Aminobutyraldehyde + NAD+ + H2O <=> 4-Aminobutanoate + NADH + H+ (R02549, EC 1.2.1.3). Catalysed by aldehyde dehydrogenase (NAD+): HMJ29_05385.
